Propanoate metabolism - Brasilonema octagenarum
KEGG pathway box00640
Organism: Brasilonema octagenarum (Prokaryotes > Bacteria > Cyanobacteriota > Brasilonema)
Derived from the reference map by orthology, which does not show that the pathway is active here.
Only part of this genome's gene assignments is listed here.
Class: Metabolism > Carbohydrate metabolism

[Reactions]
  3-Oxopropanoate => Acetyl-CoA. 3-Oxopropanoate + CoA + NAD+ <=> Acetyl-CoA + CO2 + NADH + H+ (R00705, EC 1.2.1.18, 1.2.1.27). Catalysed by malonate-semialdehyde dehydrogenase (acetylating) / methylmalonate-semialdehyde dehydrogenase: mmsA (DP113_32490).
  3-Oxopropanoate => Acetyl-CoA. 3-Oxopropanoate + CoA + NADP+ <=> Acetyl-CoA + CO2 + NADPH + H+ (R00706, EC 1.2.1.18). Catalysed by malonate-semialdehyde dehydrogenase (acetylating) / methylmalonate-semialdehyde dehydrogenase: mmsA.
  Oxaloacetate + Propanoyl-CoA <=> 2-Methylcitrate. 2-Methylcitrate + CoA <=> Propanoyl-CoA + Oxaloacetate + H2O (R00931, EC 2.3.3.5). Catalysed by 2-methylcitrate synthase: DP113_04210.
  (Z)-But-2-ene-1,2,3-tricarboxylate <=> (2S,3R)-3-Hydroxybutane-1,2,3-tricarboxylate. (2S,3R)-3-Hydroxybutane-1,2,3-tricarboxylate <=> (Z)-But-2-ene-1,2,3-tricarboxylate + H2O (R04425, EC 4.2.1.99). Catalysed by aconitate hydratase 2 / 2-methylisocitrate dehydratase: acnB (DP113_23175).
  Propanoyl-CoA <=> Propionyladenylate. Propionyladenylate + CoA <=> AMP + Propanoyl-CoA (R00926, EC 6.2.1.1). Catalysed by acetyl-CoA synthetase: acs (DP113_30300).
  Propionyladenylate <=> Propanoate. ATP + Propanoate <=> Diphosphate + Propionyladenylate (R01354, EC 6.2.1.1). Catalysed by acetyl-CoA synthetase: acs.
  Enzyme N6-(dihydrolipoyl)lysine => Enzyme N6-(lipoyl)lysine. Enzyme N6-(dihydrolipoyl)lysine + NAD+ <=> Enzyme N6-(lipoyl)lysine + NADH + H+ (R07618, EC 1.8.1.4). Catalysed by dihydrolipoyl dehydrogenase: lpdA (DP113_27605).
  Acetyl-CoA => Malonyl-CoA. ATP + Acetyl-CoA + HCO3- <=> ADP + Orthophosphate + Malonyl-CoA (R00742, EC 6.4.1.2). Catalysed by acetyl-CoA carboxylase, biotin carboxylase subunit: accC (DP113_07350); acetyl-CoA carboxylase carboxyl transferase subunit beta: DP113_15430; acetyl-CoA carboxylase biotin carboxyl carrier protein: DP113_02010.
  (S)-Methylmalonate semialdehyde => Propanoyl-CoA. (S)-Methylmalonate semialdehyde + CoA + NAD+ <=> Propanoyl-CoA + CO2 + NADH + H+ (R00935, EC 1.2.1.27). Catalysed by malonate-semialdehyde dehydrogenase (acetylating) / methylmalonate-semialdehyde dehydrogenase: mmsA.
